AGORA2 Serratia marcescens subsp marcescens Db11: Heme synthesis
Organism: Serratia marcescens subsp marcescens Db11
9 reactions and 9 genes.

- Fe2+ + Protoporphyrin -> 2 H+ + Protoheme in the cytosol. Ferrochelatase, Cytosol, encoded by g.245248.CDS.400.
- Farnesyl diphosphate + H2O + Protoheme -> Heme O + Diphosphate in the cytosol. Heme O synthase (EC 2.5.1.-), encoded by g.245248.CDS.375.
- L-Glutamate 1-semialdehyde <-> 5-Amino-4-oxopentanoate in the cytosol. glutamate-1-semialdehyde aminotransferase (EC 5.4.3.8), encoded by g.245248.CDS.922.
- 2 5-Amino-4-oxopentanoate -> 2 H2O + H+ + Porphobilinogen in the cytosol. Porphobilinogen Synthase (EC 4.2.1.24), encoded by g.245248.CDS.4005.
- H2O + 4 Porphobilinogen -> Hydroxymethylbilane + 4 Ammonium in the cytosol. Hydroxymethylbilane Synthase (EC 2.5.1.61, 4.3.1.8), encoded by g.245248.CDS.4738.
- Hydroxymethylbilane -> H2O + Uroporphyrinogen III in the cytosol. Uroporphyrinogen-Iii Synthase (EC 4.2.1.75), encoded by g.245248.CDS.4657 or g.245248.CDS.302.
- 4 H+ + Uroporphyrinogen III -> 4 CO2 + Coproporphyrinogen III in the cytosol. Uroporphyrinogen Decarboxylase (Uroporphyrinogen Iii) (EC 4.1.1.37), encoded by g.245248.CDS.4055.
- Coproporphyrinogen III + 2 H+ + O2 -> 2 CO2 + 2 H2O + Protoporphyrinogen IX in the cytosol. Coproporphyrinogen Oxidase (O2 Required) (EC 1.3.3.3), encoded by g.245248.CDS.2506.
- UroporphyrinogenI + 4 H+ -> 4 CO2 + Coproporphyrinogen I in the cytosol. uroporphyrinogen decarboxylase (uroporphyrinogen I) (EC 4.1.1.37), encoded by g.245248.CDS.4055.

Genes: g.245248.CDS.2506, g.245248.CDS.400, g.245248.CDS.922, g.245248.CDS.375, g.245248.CDS.4738, g.245248.CDS.4005, g.245248.CDS.4657, g.245248.CDS.302, g.245248.CDS.4055